Pathway: Tryptophan metabolism - Paraburkholderia tropica
KEGG pathway ptro00380
Organism: Paraburkholderia tropica (Prokaryotes > Bacteria > Betaproteobacteria > Paraburkholderia)
Genes are placed on KEGG's reference pathway by orthology. The organism may not use every step.
Class: Metabolism > Amino acid metabolism

Tryptophan metabolism, tryptophan => kynurenine => 2-aminomuconate (module M00038, partly present):
1. L-Tryptophan => L-Formylkynurenine. L-Tryptophan + Oxygen <=> L-Formylkynurenine (R00678, EC 1.13.11.11). Catalysed by tryptophan 2,3-dioxygenase: kynA (G5S35_02510).
2. L-Formylkynurenine => L-Kynurenine. L-Formylkynurenine + H2O <=> Formate + L-Kynurenine (R01959, EC 3.5.1.9). Catalysed by arylformamidase: kynB (G5S35_02520).
3. L-Kynurenine => 3-Hydroxy-L-kynurenine. Reaction R01960. No gene is listed for this step.
4. 3-Hydroxy-L-kynurenine => 3-Hydroxyanthranilate. 3-Hydroxy-L-kynurenine + H2O <=> 3-Hydroxyanthranilate + L-Alanine (R02668, EC 3.7.1.3). Catalysed by kynureninase: kynU (G5S35_02515).
5. 3-Hydroxyanthranilate => 2-Amino-3-carboxymuconate semialdehyde. Reaction R02665. No gene is listed for this step.
6. 2-Amino-3-carboxymuconate semialdehyde => 2-Aminomuconate semialdehyde. 2-Amino-3-carboxymuconate semialdehyde <=> 2-Aminomuconate semialdehyde + CO2 (R04323, EC 4.1.1.45). Catalysed by aminocarboxymuconate-semialdehyde decarboxylase: G5S35_35900.
7. 2-Aminomuconate semialdehyde => 2-Aminomuconate. Reaction R03889. No gene is listed for this step.

Further reactions:
  3-Hydroxyanthranilate => Cinnavalininate. 2 3-Hydroxyanthranilate + 4 Oxygen <=> Cinnavalininate + 2 Superoxide + 2 Hydrogen peroxide + 2 H+ (R02670, EC 1.11.1.21, 1.11.1.6). Catalysed by catalase: G5S35_02225, G5S35_14955, G5S35_17915, G5S35_24150, G5S35_30565, katE (G5S35_31495); catalase-peroxidase: katG (G5S35_24195).
  Indole-3-acetaldehyde => Indole-3-acetate. Indole-3-acetaldehyde + NAD+ + H2O <=> Indole-3-acetate + NADH + H+ (R02678, EC 1.2.1.3). Catalysed by aldehyde dehydrogenase (NAD+): G5S35_03695, G5S35_06780, G5S35_24120, G5S35_26025, G5S35_27620, G5S35_28165, G5S35_29100, G5S35_37615.
  (Indol-3-yl)acetamide => Indole-3-acetate. (Indol-3-yl)acetamide + H2O <=> Indole-3-acetate + Ammonia (R03096, EC 3.5.1.4, 3.5.1.-). Catalysed by amidase: G5S35_00515, G5S35_21865, G5S35_26600, G5S35_26640, G5S35_36660, G5S35_37910; indoleacetamide hydrolase: iaaH (G5S35_19765).
  3-Indoleacetonitrile => Indole-3-acetate. 3-Indoleacetonitrile + 2 H2O <=> Indole-3-acetate + Ammonia (R03093, EC 3.5.5.1). Catalysed by nitrilase: G5S35_22800, G5S35_33265.
  L-Formylkynurenine => Formylanthranilate. L-Formylkynurenine + H2O <=> Formylanthranilate + L-Alanine (R03936, EC 3.7.1.3). Catalysed by kynureninase: kynU.
  Formylanthranilate => Anthranilate. Formylanthranilate + H2O <=> Formate + Anthranilate (R00988, EC 3.5.1.9). Catalysed by arylformamidase: kynB.
  L-Kynurenine => Anthranilate. L-Kynurenine + H2O <=> Anthranilate + L-Alanine (R00987, EC 3.7.1.3). Catalysed by kynureninase: kynU.
  2-Oxoadipate => Glutaryl-CoA. 2-Oxoadipate + CoA + NAD+ <=> Glutaryl-CoA + CO2 + NADH + H+ (R01933, EC 1.2.1.-). Catalysed by dihydrolipoyl dehydrogenase: lpdA (G5S35_05805), lpdA (G5S35_08745); 2-oxoglutarate dehydrogenase E2 component (dihydrolipoamide succinyltransferase): odhB (G5S35_08750).
  Glutaryl-CoA => Crotonoyl-CoA. Glutaryl-CoA + Electron-transferring flavoprotein <=> Crotonoyl-CoA + Reduced electron-transferring flavoprotein + CO2 (R02488, EC 1.3.8.6). Catalysed by glutaryl-CoA dehydrogenase: G5S35_11475.
  Crotonoyl-CoA => (S)-3-Hydroxybutanoyl-CoA. (S)-3-Hydroxybutanoyl-CoA <=> Crotonoyl-CoA + H2O (R03026, EC 4.2.1.17). Catalysed by enoyl-CoA hydratase: G5S35_12715.
  Acetoacetyl-CoA => Acetyl-CoA. 2 Acetyl-CoA <=> CoA + Acetoacetyl-CoA (R00238, EC 2.3.1.9). Catalysed by acetyl-CoA C-acetyltransferase: G5S35_07620, G5S35_09270, G5S35_10870, G5S35_21375, G5S35_26915, G5S35_36370.
  5-Hydroxy-N-formylkynurenine => 5-Hydroxykynurenine. 5-Hydroxy-N-formylkynurenine + H2O <=> 5-Hydroxykynurenine + Formate (R04911, EC 3.5.1.9). Catalysed by arylformamidase: kynB.
  5-Hydroxyindoleacetaldehyde => 5-Hydroxyindoleacetate. 5-Hydroxyindoleacetaldehyde + NAD+ + H2O <=> 5-Hydroxyindoleacetate + H+ + NADH (R04903, EC 1.2.1.3). Catalysed by aldehyde dehydrogenase (NAD+): G5S35_03695, G5S35_06780, G5S35_24120, G5S35_26025, G5S35_27620, G5S35_28165, G5S35_29100, G5S35_37615.

Compounds on the reference map, across all species:
Acetyl-CoA; L-Tryptophan; Anthranilate; 2-Oxoadipate; L-Kynurenine; Indolepyruvate; Acetoacetyl-CoA; Tryptamine; Indole; Glutaryl-CoA; 3-Hydroxyanthranilate; Indole-3-acetaldehyde; 5-Hydroxy-L-tryptophan; Serotonin; Crotonoyl-CoA; Indole-3-acetate; Indole-3-ethanol; N-Acetylserotonin; 7,8-Dihydroxykynurenate; (S)-3-Hydroxybutanoyl-CoA; 7,8-Dihydro-7,8-dihydroxykynurenate; 4-(2-Aminophenyl)-2,4-dioxobutanoate; Melatonin; 4-Hydroxy-2-quinolinecarboxylic acid; 2-Aminophenol; 2-Aminophenoxazin-3-one; N-Acetylisatin; 2-Aminomuconate; N-Acetylindoxyl; Xanthurenic acid; (Indol-3-yl)acetamide; L-Formylkynurenine; 2,3-Dihydroxyindole; Indole-3-acetaldehyde oxime; 3-Indoleacetonitrile; 3-Hydroxy-L-kynurenine; (Indol-3-yl)glycolaldehyde; gamma-Oxalocrotonate; 2-Formylaminobenzaldehyde; Quinolinate; 2-Aminomuconate semialdehyde; 2-Amino-3-carboxymuconate semialdehyde; 5-Hydroxyindoleacetaldehyde; 5-Hydroxyindoleacetate; 3-Hydroxykynurenamine; 4,8-Dihydroxyquinoline; 5-Hydroxykynurenamine; 4,6-Dihydroxyquinoline; Cinnavalininate; 5-(3'-Carboxy-3'-oxopropenyl)-4,6-dihydroxypicolinate; Formyl-N-acetyl-5-methoxykynurenamine; 6-Hydroxymelatonin; 3-Methylindolepyruvate; 4-(2-Amino-3-hydroxyphenyl)-2,4-dioxobutanoate; 5-Hydroxyindolepyruvate; Formyl-5-hydroxykynurenamine; 5-Hydroxy-N-formylkynurenine; 5-Hydroxykynurenine; 4-(2-Amino-5-hydroxyphenyl)-2,4-dioxobutanoate; Formylanthranilate; 5-(2'-Formylethyl)-4,6-dihydroxypicolinate; 5-(2'-Carboxyethyl)-4,6-dihydroxypicolinate; 5-(3'-Carboxy-3'-oxopropyl)-4,6-dihydroxypicolinate; Indoxyl; 5-Methoxytryptamine; 5-Methoxyindoleacetate; 6-Hydroxykynurenate; 8-Methoxykynurenate; 3-Methoxyanthranilate; 5-Hydroxyindoleacetylglycine; 3-Methyldioxyindole; 2-Formaminobenzoylacetate; Glucobrassicin; N-Methylserotonin; N-Methyltryptamine; Skatole; Picolinic acid; Indolylmethylthiohydroximate; Indolylmethyl-desulfoglucosinolate; S-(Indolylmethylthiohydroximoyl)-L-cysteine; N-Hydroxyl-tryptamine; (R)-(Indol-3-yl)lactate; 2-Oxoindole-3-acetate; Didemethylasterriquinone D

Related pathways:
  Glycolysis / Gluconeogenesis; Benzoate degradation; Phenylalanine, tyrosine and tryptophan biosynthesis; Aminobenzoate degradation; Nicotinate and nicotinamide metabolism
